AGORA2 Mobiluncus curtisii ATCC 51333: Nucleotide interconversion
Organism: Mobiluncus curtisii ATCC 51333
63 reactions and 40 genes.
Reactions are grouped by the subsystem they have in other AGORA2 strains.

1. 2,3-Cyclic UMP 3-nucleotidohydrolase (23PDE2), EC 3.1.4.16
   2,3-cyclic UMP(1-) + H2O → 3-UMP(2-) + H+  (cytoplasm)
   Genes: WP_004009427.1

2. 2,3-Cyclic CMP 3-nucleotidohydrolase (23PDE4), EC 3.1.4.16
   2,3-Cyclic CMP + H2O → 3-cmp + H+  (cytoplasm)
   Genes: WP_004009427.1

3. 2,3-Cyclic AMP 3-nucleotidohydrolase (23PDE7), EC 3.1.4.16
   2,3-Cyclic AMP + H2O → 3-AMP(2-) + H+  (cytoplasm)
   Genes: WP_004009427.1

4. 2,3-Cyclic GMP 3-nucleotidohydrolase (23PDE9), EC 3.1.4.16
   2,3-Cyclic GMP + H2O → 3-GMP + H+  (cytoplasm)
   Genes: WP_004009427.1

5. Adenylate Kinase (ADK1), EC 2.7.4.3
   AMP + ATP ⇌ 2 ADP  (cytoplasm)
   Genes: 887326.3.654_17.peg

6. Adentylate Kinase (GTP) (ADK3), EC 2.7.4.10, 2.7.4.4
   AMP + GTP ⇌ ADP + GDP  (cytoplasm)
   Genes: 887326.3.654_17.peg

7. Adenylate Cyclase (ADNCYC), EC 4.6.1.1
   ATP → 3,5-cyclic AMP(1-) + Diphosphate  (cytoplasm)
   Genes: HMPREF0388_RS00820 or HMPREF0388_RS00820

8. Adenosine Kinase (ADNK1), EC 2.7.1.20, 2.7.1.74
   Adenosine + ATP → ADP + AMP + H+  (cytoplasm)
   Genes: HMPREF0388_RS05590 or WP_004009560.1

9. ADPribose Diphosphatase (ADPRDP), EC 3.6.1.13
   ADPribose + H2O → AMP + 2 H+ + alpha-D-Ribose 5-phosphate  (cytoplasm)
   Genes: HMPREF0388_RS06610

10. Adenylosuccinate Synthase (ADSS), EC 6.3.4.4
   L-aspartate + GTP + IMP → N6-(1,2-Dicarboxyethyl)-AMP + GDP + 2 H+ + phosphate  (cytoplasm)
   Genes: 887326.3.906.peg

11. 3, 5-Bisphosphate Nucleotidase (BPNT), EC 3.1.3.7, 3.1.3.97
   H2O + adenosine 3,5-bismonophosphate(4-) → AMP + phosphate  (cytoplasm)

12. Cytidylate Kinase (CMP) (CYTK1), EC 2.7.4.14, 2.7.4.25
   ATP + CMP ⇌ ADP + CDP  (cytoplasm)
   Genes: HMPREF0388_RS05340 or WP_004009511.1

13. adenylate kinase (CTP) (ADK5)
   AMP + CTP ⇌ ADP + CDP  (cytoplasm)
   Genes: 887326.3.654_17.peg

14. Nucleoside-Diphosphate Kinase (ATP:CDP) (NDPK3), EC 2.7.4.6
   ATP + CDP ⇌ ADP + CTP  (cytoplasm)
   Genes: HMPREF0388_RS07440 or WP_004009915.1

15. dCTP deaminase (DCTPD2), EC 3.5.4.13
   CTP + H2O + H+ → Ammonium + UTP  (cytoplasm)
   Genes: WP_004008560.1 or HMPREF0388_RS00410

16. CTP Synthase (NH3) (CTPS1), EC 6.3.4.2
   ATP + Ammonium + UTP → ADP + CTP + 2 H+ + phosphate  (cytoplasm)
   Genes: HMPREF0388_RS06820 or WP_004009791.1

17. ribonucleoside-triphosphate reductase (CTP) (RNTR3), EC 1.17.4.2
   CTP + Reduced thioredoxin → dCTP + H2O + Oxidized thioredoxin  (cytoplasm)
   Genes: HMPREF0388_RS01720 or WP_004008801.1

18. adenylate kinase (dCTP) (ADK8)
   AMP + dCTP ⇌ ADP + dCDP  (cytoplasm)
   Genes: 887326.3.654_17.peg

19. Cytidylate Kinase (dCMP) (CYTK2), EC 2.7.4.13, 2.7.4.14, 2.7.4.25
   ATP + dCMP ⇌ ADP + dCDP  (cytoplasm)
   Genes: HMPREF0388_RS05340 or WP_004009511.1

20. Nucleoside-Diphosphate Kinase (ATP:dCDP) (NDPK7), EC 2.7.4.6
   ATP + dCDP ⇌ ADP + dCTP  (cytoplasm)
   Genes: HMPREF0388_RS07440 or WP_004009915.1

21. dCTP deaminase (DCTPD), EC 3.5.4.13
   dCTP + H2O + H+ → dUTP + Ammonium  (cytoplasm)
   Genes: WP_004008560.1 or HMPREF0388_RS00410

22. adenylate kinase (dUTP) (ADK11)
   AMP + dUTP ⇌ ADP + dUDP  (cytoplasm)
   Genes: 887326.3.654_17.peg

23. Nucleoside-Diphosphate Kinase (ATP:dUDP) (NDPK6), EC 2.7.4.6
   ATP + dUDP ⇌ ADP + dUTP  (cytoplasm)
   Genes: HMPREF0388_RS07440 or WP_004009915.1

24. ATP:dUMP Phosphotransferase (URIDK3), EC 3.2.1.18
   ATP + dUMP ⇌ ADP + dUDP  (cytoplasm)
   Genes: WP_004006793.1 or HMPREF0388_RS05760 or WP_004008816.1

25. Nucleoside-Diphosphate Kinase (ATP:UDP) (NDPK2), EC 2.7.4.6
   ATP + UDP ⇌ ADP + UTP  (cytoplasm)
   Genes: 887326.3.532_16.peg

26. ribonucleoside-triphosphate reductase (UTP) (RNTR4), EC 1.17.4.2
   Reduced thioredoxin + UTP → dUTP + H2O + Oxidized thioredoxin  (cytoplasm)
   Genes: HMPREF0388_RS01720 or WP_004008801.1

27. Uridine triphosphate:AMP phosphotransferase (UTPATPT), EC 2.7.4.10
   AMP + UTP ⇌ ADP + UDP  (cytoplasm)
   Genes: 887326.3.654_17.peg

28. Ribonucleoside-Diphosphate Reductase (CDP) (RNDR3), EC 1.17.4.1
   CDP + Reduced thioredoxin → dCDP + H2O + Oxidized thioredoxin  (cytoplasm)
   Genes: HMPREF0388_RS00650 and HMPREF0388_RS00645 and HMPREF0388_RS00660

29. Deoxyadenosine Deaminase (DADA), EC 3.5.4.4
   2-deoxyadenosine + H2O + H+ → Deoxyinosine + Ammonium  (cytoplasm)
   Genes: WP_004008950.1 or HMPREF0388_RS02520

30. Deoxyguanylate Kinase (dGMP:ATP) (DGK1), EC 2.7.4.12, 2.7.4.13, 2.7.4.8
   ATP + dGMP ⇌ ADP + dGDP  (cytoplasm)
   Genes: WP_004006793.1 or HMPREF0388_RS05760 or HMPREF0388_RS05760 or WP_004006793.1

31. adenylate kinase (dGTP) (ADK9)
   AMP + dGTP ⇌ ADP + dGDP  (cytoplasm)
   Genes: 887326.3.654_17.peg

32. Nucleoside-Diphosphate Kinase (ATP:dGDP) (NDPK5), EC 2.7.4.6
   ATP + dGDP ⇌ ADP + dGTP  (cytoplasm)
   Genes: HMPREF0388_RS07440 or WP_004009915.1

33. Nucleoside triphosphate tripolyhydrolase (NTPTP1), EC 3.1.5.1
   dGTP + H2O → Deoxyguanosine + triphosphate(5-)  (cytoplasm)
   Genes: WP_004009963.1

34. adenylate kinase (Inorganic triphosphate) (ADK2), EC 2.7.4.3
   AMP + triphosphate(5-) ⇌ ADP + Diphosphate  (cytoplasm)
   Genes: HMPREF0388_RS08050 or WP_004010033.1

35. Deoxyuridine Phosphorylase (DURIPP), EC 2.4.2.1, 2.4.2.2, 2.4.2.3, 2.4.2.4
   Deoxyuridine + phosphate ⇌ 2-Deoxy-D-ribose 1-phosphate + uracil  (cytoplasm)
   Genes: HMPREF0388_RS00425 or WP_004008562.1

36. IMP Dehydrogenase (IMPD), EC 1.1.1.205
   H2O + IMP + NAD+ → H+ + NADH + Xanthosine 5-phosphate  (cytoplasm)
   Genes: 887326.3.562_19.peg

37. GMP Synthase (GMPS2), EC 6.3.5.2
   ATP + L-glutamine + H2O + Xanthosine 5-phosphate → AMP + L-glutamate + GMP + 2 H+ + Diphosphate  (cytoplasm)
   Genes: 887326.3.1574_17.peg or 887326.3.1578_17.peg

38. Guanylate Kinase (GMP:ATP) (GK1), EC 2.7.4.8
   ATP + GMP ⇌ ADP + GDP  (cytoplasm)
   Genes: WP_004006793.1 or HMPREF0388_RS05760 or WP_004006793.1 or HMPREF0388_RS05760

39. guanylate kinase (GMPdATP) (GK2), EC 2.7.4.8
   dATP + GMP ⇌ dADP + GDP  (cytoplasm)
   Genes: WP_004006793.1 or HMPREF0388_RS05760

40. adenylate kinase (dATP) (ADK7)
   AMP + dATP ⇌ ADP + dADP  (cytoplasm)
   Genes: 887326.3.654_17.peg

41. Nucleoside-Diphosphate Kinase (ATP:dADP) (NDPK8), EC 2.7.4.6
   ATP + dADP ⇌ ADP + dATP  (cytoplasm)
   Genes: HMPREF0388_RS07440 or WP_004009915.1

42. ATP:AMP Phosphotransferase Ec:2.7.4.11 (r0345)
   ATP + dAMP(2-) ⇌ ADP + dADP  (cytoplasm)
   Genes: HMPREF0388_RS08050 or WP_004010033.1

43. Inosine hydrolase (INSH), EC 3.2.2.8
   H2O + Inosine → Hypoxanthine + D-ribose  (cytoplasm)
   Genes: WP_004009698.1

44. Hypoxanthine:Oxygen Oxidoreductase (r0395), EC 1.17.3.2
   H2O + Hypoxanthine + O2 → Hydrogen peroxide + Xanthine  (cytoplasm)
   Genes: WP_004008801.1

45. Purine-Nucleoside Phosphorylase (Xanthosine) (PUNP7), EC 2.4.2.-, 2.4.2.1
   phosphate + xanthosine ⇌ alpha-D-Ribose 1-phosphate + Xanthine  (cytoplasm)
   Genes: HMPREF0388_RS00425 or WP_004008562.1

46. Purine-Nucleoside Phosphorylase (Adenosine) (PUNP1), EC 2.4.2.1
   Adenosine + phosphate ⇌ Adenine + alpha-D-Ribose 1-phosphate  (cytoplasm)
   Genes: HMPREF0388_RS00425 or WP_004008562.1

47. Nucleoside-Diphosphate Kinase (ATP:GDP) (NDPK1), EC 2.7.4.6
   ATP + GDP ⇌ ADP + GTP  (cytoplasm)
   Genes: HMPREF0388_RS07440 or WP_004009915.1

48. Nucleoside-Diphosphate Kinase (ATP:DIDP) (NDPK10), EC 2.7.4.6
   ATP + dIDP ⇌ ADP + dITP(4-)  (cytoplasm)
   Genes: WP_004009915.1

49. ATP:nucleoside-phosphate phosphotransferase (NPPH)
   ATP + Nucleoside phosphate ⇌ ADP + Nucleoside diphosphate  (cytoplasm)
   Genes: HMPREF0388_RS05760 or WP_004006793.1

50. Ribonucleoside-Diphosphate Reductase (ADP) (RNDR1), EC 1.17.4.1
   ADP + Reduced thioredoxin → dADP + H2O + Oxidized thioredoxin  (cytoplasm)
   Genes: HMPREF0388_RS00660 and HMPREF0388_RS00645 and HMPREF0388_RS00650

51. Ribonucleoside-Diphosphate Reductase (GDP) (RNDR2), EC 1.17.4.1
   GDP + Reduced thioredoxin → dGDP + H2O + Oxidized thioredoxin  (cytoplasm)
   Genes: HMPREF0388_RS00650 and HMPREF0388_RS00660 and HMPREF0388_RS00645

52. Ribonucleoside-Diphosphate Reductase (UDP) (RNDR4), EC 1.17.4.1
   Reduced thioredoxin + UDP → dUDP + H2O + Oxidized thioredoxin  (cytoplasm)
   Genes: HMPREF0388_RS00650 and HMPREF0388_RS00645 and HMPREF0388_RS00660

53. ribonucleoside-triphosphate reductase (ATP) (RNTR1), EC 1.17.4.2
   ATP + Reduced thioredoxin → dATP + H2O + Oxidized thioredoxin  (cytoplasm)
   Genes: HMPREF0388_RS01720 or WP_004008801.1

54. ribonucleoside-triphosphate reductase (GTP) (RNTR2), EC 1.17.4.2
   GTP + Reduced thioredoxin → dGTP + H2O + Oxidized thioredoxin  (cytoplasm)
   Genes: HMPREF0388_RS01720 or WP_004008801.1

55. Sulfate Adenylyltransferase (SADT), EC 2.7.7.4
   ATP + H+ + sulfate → 5-adenylyl sulfate(2-) + Diphosphate  (cytoplasm)
   Genes: 887326.3.1521_11.peg

56. Thymidylate Synthase (TMDS), EC 2.1.1.45
   dUMP + 5,10-Methylenetetrahydrofolate → 7,8-Dihydrofolate + dTMP  (cytoplasm)
   Genes: 887326.3.390_20.peg

57. DTMP Kinase (DTMPK), EC 2.7.4.12, 2.7.4.13, 2.7.4.9
   ATP + dTMP → ADP + dTDP  (cytoplasm)
   Genes: HMPREF0388_RS01790 or WP_004008816.1

58. adenylate kinase (dTTP) (ADK10)
   AMP + dTTP ⇌ ADP + dTDP  (cytoplasm)
   Genes: 887326.3.654_17.peg

59. Nucleoside-Diphosphate Kinase (ATP:dTDP) (NDPK4), EC 2.7.4.6
   ATP + dTDP ⇌ ADP + dTTP  (cytoplasm)
   Genes: HMPREF0388_RS07440 or WP_004009915.1

60. UMP Kinase (UMPK), EC 2.7.4.14, 2.7.4.22, 2.7.4.4
   ATP + UMP ⇌ ADP + UDP  (cytoplasm)
   Genes: WP_004010033.1 or HMPREF0388_RS08050 or WP_004006793.1 or HMPREF0388_RS05760

61. Guanosine Aminohydrolase (r1384), EC 3.5.4.15
   Guanosine + H2O + H+ ⇌ Ammonium + xanthosine  (cytoplasm)
   Genes: WP_004009543.1 or HMPREF0388_RS05515

62. ITPcytidine 5-phosphotransferase (CYTDK3), EC 2.7.4.14
   Cytidine + ITP(3-) → CMP + H+ + IDP(3-)  (cytoplasm)
   Genes: HMPREF0388_RS05340 or WP_004009511.1

63. Nucleoside-Diphosphate Kinase (ATP:IDP) (NDPK9), EC 2.7.4.6
   ATP + IDP(3-) ⇌ ADP + ITP(3-)  (cytoplasm)
   Genes: HMPREF0388_RS07440 or WP_004009915.1